S-adenosyl-L-methionine biosynthesis in Lipotes vexillifer

Class: Amino-acid biosynthesis. Proteins placed by automatic annotation (unreviewed entries).

Sub-pathway: S-adenosyl-L-methionine from L-methionine
Step 1 of 1: methionine adenosyltransferase (EC 2.5.1.6). Genes: MAT1A (A0A340XSH5), MAT2A (A0A340YGS1)
  L-methionine + ATP + H2O = S-adenosyl-L-methionine + phosphate + diphosphate [RHEA:21080]

Not placed at a step:
Other members. Genes: MAT2B (A0A340X0L1)
